UMP biosynthesis via salvage pathway in Leeuwenhoekiella aequorea

Class: Pyrimidine metabolism. Proteins placed by automatic annotation (unreviewed entries).

Sub-pathway: UMP from uridine
Step 1 of 1: uridine/cytidine kinase (EC 2.7.1.48). Genes: DSM00_1202 (A0A4Q0PA49)
  uridine + ATP = UMP + ADP + H(+) [RHEA:16825]
  cytidine + ATP = CMP + ADP + H(+) [RHEA:24674]
